One subsystem of EMBL GEMs Agromyces flavus CPCC 202695, a genome-scale metabolic model of Agromyces flavus CPCC 202695: 18 reactions and 14 genes.
The model file names no subsystems; reactions are grouped by the subsystem or pathway that their identifiers have in BiGG, VMH, KEGG or MetaCyc, so a group may be only a fragment of its pathway.

reaction | equation | compartment | EC | gene rule | PMID
Homoserine O trans acetylase | Acetyl-CoA + L-Homoserine <-> CoA + O Acetyl L homoserine | cytosol | 2.3.1.31 | WP_092668924.1 or WP_092670991.1 | -
O acetylhomoserine  thiol  lyase | Hydrogen sulfide + O Acetyl L homoserine -> Acetate + H+ + L-Homocysteine | cytosol | 2.5.1.49 | WP_092668924.1 | -
Adenosylhomocysteinase | S-Adenosyl-L-homocysteine + H2O <-> Adenosine + L-Homocysteine | cytosol | 3.3.1.1 | WP_092672337.1 or WP_092675927.1 | -
Cystathionine beta synthase | L-Homocysteine + L-Serine -> L-Cystathionine + H2O | cytosol | 4.2.1.22 | WP_092672586.1 | -
Cystathionine g lyase | L-Cystathionine + H2O -> 2-Oxobutanoate + L-Cysteine + Ammonium | cytosol | 4.4.1.1 | WP_092670034.1 | -
O-succinylhomoserine lyase (L-cysteine) | L-Cysteine + O-Succinyl-L-homoserine -> L-Cystathionine + H+ + Succinate | cytosol | 2.5.1.48 | WP_092668924.1 or WP_092670034.1 | -
Cystathionine b-lyase | L-Cystathionine + H2O -> L-Homocysteine + Ammonium + Pyruvate | cytosol | 4.4.1.8 | WP_092668623.1 or WP_092670988.1 or WP_092673773.1 | -
Homocysteine S-methyltransferase | S-Adenosyl-L-methionine + L-Homocysteine -> S-Adenosyl-L-homocysteine + H+ + L-Methionine | cytosol | 2.1.1.10 | WP_092676391.1 | -
Methionine adenosyltransferase | ATP + H2O + L-Methionine -> S-Adenosyl-L-methionine + Phosphate + Diphosphate | cytosol | 2.5.1.6 | WP_092669845.1 | -
Methionine g lyase | H2O + L-Methionine -> 2-Oxobutanoate + Ammonium + Methanethiol | cytosol | 4.4.1.11 | WP_092670034.1 | -
Methionine oxidation (spontaneous) | Hydrogen peroxide + L-Methionine -> H2O + L-Methionine Sulfoxide | cytosol | - | none (spontaneous) | -
L-methionine-S-oxide reductase | L-Methionine Sulfoxide + Reduced thioredoxin -> H2O + L-Methionine + Oxidized thioredoxin | cytosol | 1.8.4.14 | WP_092675030.1 or WP_092675032.1 | -
Methionine oxidation 2 (spontaneous) | Hydrogen peroxide + L-Methionine -> H2O + L-methionine-R-sulfoxide | cytosol | - | none (spontaneous) | -
L-methionine-R-sulfoxide reductase | L-methionine-R-sulfoxide + Reduced thioredoxin -> H2O + L-Methionine + Oxidized thioredoxin | cytosol | 1.8.4.14 | WP_092675032.1 or WP_092675442.1 | -
Methionine synthase | 5-Methyltetrahydrofolate + L-Homocysteine -> H+ + L-Methionine + 5,6,7,8-Tetrahydrofolate | cytosol | 2.1.1.13 | - | -
Homoserine O-succinyltransferase | L-Homoserine + Succinyl-CoA -> CoA + O-Succinyl-L-homoserine | cytosol | 2.3.1.46 | - | -
O-succinylhomoserine lyase (H2S) | Hydrogen sulfide + O-Succinyl-L-homoserine -> H+ + L-Homocysteine + Succinate | cytosol | 2.5.1.48 | WP_092668924.1 or WP_092670034.1 | -
O succinylhomoserine lyase  elimination   reversible | H2O + O-Succinyl-L-homoserine -> 2-Oxobutanoate + H+ + Ammonium + Succinate | cytosol | 4.2.99.9 | WP_092670034.1 | -

Subsystem: Methionine Metabolism